Clusters of the STRING functional association network
Organism: Callithrix jacchus

Extracellular matrix structural constituent conferring tensile strength, and Collagen biosynthesis and modifying enzymes: COL28A1, ITGA1, ITGA2, PLOD2, F7H4W0_CALJA, COL6A3, COL1A1, PPIB, COL3A1, COLGALT2, COL5A2, COL5A3, COL4A5, COL4A6, COL11A1, COL12A1, COL5A1, CRTAP, COL23A1, COL4A4, COL4A3, PLOD1, COL1A2, COLGALT1, P3H2, COL4A1, COL2A1, COL6A2, PLOD3, P3H4, COL6A6, COL15A1, COL16A1, SERPINH1, PPIC, COL13A1, COL4A2
Extracellular matrix structural constituent conferring tensile strength, and Procollagen-lysine 5-dioxygenase activity: COL28A1, ITGA1, ITGA2, PLOD2, F7H4W0_CALJA, COL6A3, COL1A1, COL3A1, COLGALT2, COL5A2, COL5A3, COL4A5, COL4A6, COL11A1, COL12A1, COL5A1, COL23A1, COL4A4, COL4A3, PLOD1, COL1A2, COLGALT1, COL4A1, COL2A1, COL6A2, PLOD3, COL6A6, COL15A1, COL16A1, COL13A1, COL4A2
Complex of collagen trimers, and Collagen type VI trimer: ITGA1, ITGA2, F7H4W0_CALJA, COL6A3, COL1A1, COL3A1, COL5A2, COL5A3, COL4A5, COL4A6, COL11A1, COL12A1, COL5A1, COL4A4, COL4A3, COL1A2, COL4A1, COL2A1, COL6A2, COL16A1, COL4A2
Fibrillar collagen, C-terminal, and Collagen type VI trimer: ITGA2, F7H4W0_CALJA, COL6A3, COL1A1, COL3A1, COL5A2, COL11A1, COL5A1, COL1A2, COL2A1, COL6A2
Fibrillar collagen, C-terminal: ITGA2, COL1A1, COL3A1, COL5A2, COL5A1, COL1A2
Domain in RING finger and WD repeat containing proteins and DEXDc-like helicases subfamily related to the UBCc domain, and GTP1/OBG, conserved site: RWDD1, GCN1, DRG1, ABCF3, DRG2, EIF2AK4, ZC3H15, RWDD4, IMPACT, ENSCJAP00000077152
GTP1/OBG, conserved site, and ZC3H15/TMA46 family, C-terminal: RWDD1, DRG1, DRG2, ZC3H15, ENSCJAP00000077152
Collagen IV, non-collagenous: ITGA1, COL4A5, COL4A6, COL4A1, COL4A2
Mixed, incl. Procollagen-lysine 5-dioxygenase activity, and Glycosyl transferase family 2: COL28A1, PLOD2, COLGALT2, COL23A1, PLOD1, COLGALT1, PLOD3, COL6A6, COL15A1, COL13A1
Procollagen-lysine 5-dioxygenase activity, and Glycosyl transferase family 2: PLOD2, COLGALT2, PLOD1, COLGALT1, PLOD3
Mixed, incl. Collagen biosynthetic process, and Prolyl 3-hydroxylase: PPIB, CRTAP, P3H2, P3H4, SERPINH1, PPIC
Crosslinking of collagen fibrils, and TGF beta-induced protein/periostin: SNAI1, TLL2, ENTPD4, BMP1, PCOLCE2, POSTN
Protein complex involved in cell adhesion, and ECM-receptor interaction: LCK, ITGB8, ITGA11, ITGAL, F7HKQ1_CALJA, ITGAX, CD36, VCAM1, LAMA2, LAMB2, CD34, LAMA4, LAMC2, ICAM3, SPP1, ITGB5, ITGA3, ITGA6, ITGA7, LAMC3, THBS3, TNR, TNN, ITGA8, ITGA2B, FN1, VTN, ITGB1, ITGB4, LAMA1, LAMB1, FERMT3, ITGB7, ITGA5, ICAM2, ITGB3, TNC, LAMA3, ITGAV, CD44, CD4, SELL, PTPRC, LAMB3, ITGAM, ICAM1, THBS2, ITGB6, ENSCJAP00000068430, ITGA9, ITGA4, ENSCJAP00000070441, THBS4, THBS1, LAMC1, LOC100408489, ENSCJAP00000073714, MADCAM1, ITGB2, HCK
ECM-receptor interaction: ITGB8, ITGA11, CD36, LAMA2, LAMB2, LAMA4, LAMC2, SPP1, ITGB5, ITGA3, ITGA6, ITGA7, LAMC3, THBS3, TNR, TNN, ITGA8, ITGA2B, FN1, VTN, ITGB1, ITGB4, LAMA1, LAMB1, FERMT3, ITGA5, ITGB3, TNC, LAMA3, ITGAV, LAMB3, THBS2, ITGB6, ITGA9, ENSCJAP00000070441, THBS4, THBS1, LAMC1, LOC100408489, ENSCJAP00000073714
ECM-receptor interaction: ITGB8, ITGA11, LAMA2, LAMB2, LAMA4, LAMC2, SPP1, ITGB5, ITGA3, ITGA6, ITGA7, LAMC3, THBS3, TNR, TNN, ITGA8, ITGA2B, FN1, VTN, ITGB1, ITGB4, LAMA1, LAMB1, FERMT3, ITGA5, ITGB3, TNC, LAMA3, ITGAV, LAMB3, THBS2, ITGB6, ITGA9, LAMC1
Integrin domain superfamily, and Tenascin complex: ITGB8, SPP1, ITGB5, ITGA3, THBS3, TNR, TNN, ITGA8, ITGA2B, FN1, VTN, ITGB1, FERMT3, ITGA5, ITGB3, TNC, ITGAV, THBS2, ITGB6, ITGA9
Integrin domain superfamily, and Tenascin complex: ITGB8, SPP1, ITGB5, ITGA3, TNR, TNN, ITGA8, FN1, VTN, ITGB1, ITGA5, TNC, ITGAV, THBS2, ITGB6
Fibronectin matrix formation, and Integrin alphav-beta8 complex: ITGB8, FN1, VTN, ITGB1, ITGA5, ITGAV
Tenascin complex, and Integrin alphav-beta6 complex: TNR, TNN, ITGA8, TNC, ITGB6
Laminin interactions: LAMA2, LAMB2, LAMA4, LAMC2, ITGA6, ITGA7, LAMC3, ITGB4, LAMB1, LAMA3, LAMB3, LAMC1
laminin-5 complex, and Neuregulin binding: LAMC2, ITGA6, ITGB4, LAMA3, LAMB3
Mixed, incl. Intercellular adhesion molecule/vascular cell adhesion molecule, and Integrin domain superfamily: LCK, ITGAL, ITGAX, VCAM1, CD34, ICAM3, ITGB7, ICAM2, CD44, CD4, SELL, PTPRC, ITGAM, ICAM1, ITGA4, MADCAM1, ITGB2, HCK
Mixed, incl. Intercellular adhesion molecule/vascular cell adhesion molecule, and ICAM-3 receptor activity: ITGAL, ITGAX, VCAM1, ICAM3, ITGB7, ICAM2, ITGAM, ICAM1, ITGA4, MADCAM1, ITGB2
Intercellular adhesion molecule, and ICAM-3 receptor activity: ITGAL, ICAM3, ICAM2, ITGAM, ICAM1, ITGB2
Mixed, incl. FLT3 signaling through SRC family kinases, and CD44 antigen-like: LCK, CD34, CD44, CD4, SELL, PTPRC, HCK
Mixed, incl. Cell-extracellular matrix interactions, and Alpha-catenin/vinculin-like superfamily: VCL, CRK, TLN2, NOSTRIN, PDLIM7, FERMT2, APBB1IP, PXN, LIMS2, RIPK4, BCAR1, TRIP6, PARVB, CTNNAL1, FLNC, FLNA, PTK2B, SORBS3, ILK, SVIL, LIMS1, FBLIM1, PARVG, RSU1, PARVA, FLNB, LDB3, ACTL7B, TGFB1I1, TLN1, LPP, PDLIM3, SORBS1, ENSCJAP00000075743
Mixed, incl. Regulation of cytoskeletal remodeling and cell spreading by IPP complex components, and Alpha-catenin/vinculin-like superfamily: VCL, CRK, TLN2, PDLIM7, APBB1IP, PXN, LIMS2, RIPK4, BCAR1, PARVB, CTNNAL1, PTK2B, SORBS3, ILK, LIMS1, PARVG, RSU1, PARVA, ACTL7B, TGFB1I1, TLN1, PDLIM3, SORBS1, ENSCJAP00000075743
Mixed, incl. I/LWEQ domain, and Paxillin family: VCL, CRK, TLN2, APBB1IP, PXN, BCAR1, PTK2B, SORBS3, TGFB1I1, TLN1
I/LWEQ domain, and Paxillin family: VCL, TLN2, PXN, SORBS3, TLN1
Parvin, and LIM and senescent cell antigen-like-containing domain protein 1-4-like: PARVB, ILK, LIMS1, PARVG, RSU1, PARVA
Filamin family, and Regulation of myosin light chain kinase activity: FERMT2, FLNC, FLNA, FBLIM1, FLNB, LPP
O-glycosylation of TSR domain-containing proteins, and Microfibril: MFAP4, CCBE1, ASB18, ADAMTSL4, HHIPL2, MYOC, ADAMTS10, ADAMTSL1, ADAMTS20, ADAMTS6, ADAMTS17, SVEP1, LOXL1, POFUT2, ADAMTS2, FBN2, ASB10, LTBP2, FBN1, ADAMTS9, FBLN5, ENSCJAP00000056102, MFAP5, B3GALTL, LOX, ZNF469, ADAMTSL2, ENSCJAP00000075498
Mixed, incl. Microfibril, and Lysyl oxidase: MFAP4, ASB18, HHIPL2, MYOC, ADAMTS6, SVEP1, LOXL1, FBN2, ASB10, LTBP2, FBLN5, MFAP5, LOX, ENSCJAP00000075498
Lysyl oxidase, and Microfibril: LOXL1, FBN2, FBLN5, MFAP5, LOX, ENSCJAP00000075498
O-glycosylation of TSR domain-containing proteins, and Positive regulation of lymphangiogenesis: CCBE1, ADAMTSL4, ADAMTS10, ADAMTSL1, ADAMTS20, ADAMTS17, POFUT2, ADAMTS2, FBN1, ADAMTS9, ENSCJAP00000056102, B3GALTL, ZNF469, ADAMTSL2
PLAC (protease and lacunin) domain, and GON domain: ADAMTS10, ADAMTSL1, FBN1, ADAMTS9, B3GALTL, ADAMTSL2
Mixed, incl. Tensin, phosphotyrosine-binding domain, and Prolyl 3-hydroxylase: TSPAN31, P3H3, ARHGAP40, TNS4, ITGBL1, DLC1, TNS1, DCBLD1, ZCCHC14, TNS2
Tensin-like, SH2 domain, and Positive regulation of execution phase of apoptosis: ARHGAP40, ITGBL1, DLC1, TNS1, TNS2
Mixed, incl. Prolyl 3-hydroxylase, and Phosphotyrosine-binding domain: TSPAN31, P3H3, TNS4, DCBLD1, ZCCHC14
Mixed, incl. Peptidase C12, ubiquitin carboxyl-terminal hydrolase, and UV protection: F7IDN6_CALJA, UCHL1, SCARA3, F7CRH2_CALJA, MARCO, EMID1, MSR1
